Thiamine diphosphate biosynthesis in Phytomonospora endophytica

Class: Cofactor biosynthesis. Proteins placed by automatic annotation (unreviewed entries).

Sub-pathway: 4-amino-2-methyl-5-diphosphomethylpyrimidine from 5-amino-1-(5-phospho-D-ribosyl)imidazole
Step 2 of 3: hydroxymethylpyrimidine kinase (EC 2.7.1.49); phosphooxymethylpyrimidine kinase (EC 2.7.4.7). Genes: HNR73_001253 (A0A841FAX6)
  4-amino-5-hydroxymethyl-2-methylpyrimidine + ATP = 4-amino-2-methyl-5-(phosphooxymethyl)pyrimidine + ADP + H(+) [RHEA:23096]
  4-amino-2-methyl-5-(phosphooxymethyl)pyrimidine + ATP = 4-amino-2-methyl-5-(diphosphooxymethyl)pyrimidine + ADP [RHEA:19893]

Sub-pathway: thiamine phosphate from 4-amino-2-methyl-5-diphosphomethylpyrimidine and 4-methyl-5-(2-phosphoethyl)-thiazole
Step 1 of 1: thiamine phosphate synthase (EC 2.5.1.3). Genes: thiE (HNR73_001259, A0A841FIL8)
  2-(2-carboxy-4-methylthiazol-5-yl)ethyl phosphate + 4-amino-2-methyl-5-(diphosphooxymethyl)pyrimidine + 2 H(+) = thiamine phosphate + CO2 + diphosphate [RHEA:47848]
  2-[(2R,5Z)-2-carboxy-4-methylthiazol-5(2H)-ylidene]ethyl phosphate + 4-amino-2-methyl-5-(diphosphooxymethyl)pyrimidine + 2 H(+) = thiamine phosphate + CO2 + diphosphate [RHEA:47844]
  4-methyl-5-(2-phosphooxyethyl)-thiazole + 4-amino-2-methyl-5-(diphosphooxymethyl)pyrimidine + H(+) = thiamine phosphate + diphosphate [RHEA:22328]

Sub-pathway: thiamine diphosphate from thiamine phosphate
Step 1 of 1: thiamine-phosphate kinase (EC 2.7.4.16). Genes: thiL (HNR73_002541, A0A841FN90)
  thiamine phosphate + ATP = thiamine diphosphate + ADP [RHEA:15913]

Not placed at a step:
Member: glycine oxidase (EC 1.4.3.19). Genes: HNR73_001258 (A0A841F8J4)
  glycine + O2 + H2O = glyoxylate + H2O2 + NH4(+) [RHEA:11532]
Member: phosphomethylpyrimidine synthase (EC 4.1.99.17). Genes: thiC (HNR73_001252, A0A841FD92)
  5-amino-1-(5-phospho-beta-D-ribosyl)imidazole + S-adenosyl-L-methionine = 4-amino-2-methyl-5-(phosphooxymethyl)pyrimidine + CO + 5'-deoxyadenosine + formate + L-methionine + 3 H(+) [RHEA:24840]
Member: thiazole synthase (EC 2.8.1.10). Genes: thiG (HNR73_001256, A0A841FLA8)
  [ThiS sulfur-carrier protein]-C-terminal-Gly-aminoethanethioate + 2-iminoacetate + 1-deoxy-D-xylulose 5-phosphate = [ThiS sulfur-carrier protein]-C-terminal Gly-Gly + 2-[(2R,5Z)-2-carboxy-4-methylthiazol-5(2H)-ylidene]ethyl phosphate + 2 H2O + H(+) [RHEA:26297]
